Pyridoxamine anabolism

Organism: Lactuca sativa
Source: Plant Reactome R-LSA-1119303

Inferred computationally, by protein orthology, from the curated rice pathway; names of forms and residue numbers follow that pathway's proteins.

Part of: Cofactor biosyntheses

Steps:

Step 1: Pyridoxal kinase
Reaction: ATP + PXL -> ADP + PXLP
Takes place in: cytosol
Enzyme or catalyst: Homologues of pyridoxal kinase (LOC_OS12G40830.1), pyridoxal kinase activity (EC 2.7.1.35)
Where:
  PXL = pyridoxal
  PXLP = pyridoxal 5'-phosphate(2-)
  Homologues of pyridoxal kinase (LOC_OS12G40830.1) = any of gene-LSAT_0X4201, gene-LSAT_4X154720

Members (2): gene-LSAT_0X4201, gene-LSAT_4X154720